A KEGG organism pathway
Organism: Runella sp. SP2 (Prokaryotes > Bacteria > Bacteroidota > Runella)
Derived from the reference map by orthology, which does not show that the pathway is active here.

[Reaction sequence 1]
1) Acetyl-[acyl-carrier protein] + Malonyl-[acyl-carrier protein] => Acetoacetyl-[acp]. Acetyl-[acyl-carrier protein] + Malonyl-[acyl-carrier protein] <=> Acetoacetyl-[acp] + CO2 + Acyl-carrier protein (R04355, EC 2.3.1.179). Catalysed by 3-oxoacyl-[acyl-carrier-protein] synthase II: fabF (DTQ70_28275).
2) Acetoacetyl-[acp] <=> (3R)-3-Hydroxybutanoyl-[acyl-carrier protein]. (3R)-3-Hydroxybutanoyl-[acyl-carrier protein] + NADP+ <=> Acetoacetyl-[acp] + NADPH + H+ (R04533, EC 1.1.1.100). Catalysed by 3-oxoacyl-[acyl-carrier protein] reductase: DTQ70_21865, fabG (DTQ70_14710), fabG (DTQ70_19330), DTQ70_06250.
3) (3R)-3-Hydroxybutanoyl-[acyl-carrier protein] <=> But-2-enoyl-[acyl-carrier protein]. (3R)-3-Hydroxybutanoyl-[acyl-carrier protein] <=> But-2-enoyl-[acyl-carrier protein] + H2O (R04428, EC 4.2.1.59). Catalysed by UDP-3-O-[3-hydroxymyristoyl] N-acetylglucosamine deacetylase / 3-hydroxyacyl-[acyl-carrier-protein] dehydratase: DTQ70_18185.
4) But-2-enoyl-[acyl-carrier protein] <=> Butyryl-[acp]. Butyryl-[acp] + NAD+ <=> But-2-enoyl-[acyl-carrier protein] + NADH + H+ (R04429, EC 1.3.1.9). Catalysed by enoyl-[acyl-carrier protein] reductase I: DTQ70_16535. Alternatively: Butyryl-[acp] + NADP+ <=> But-2-enoyl-[acyl-carrier protein] + NADPH + H+ (R04430, EC 1.3.1.10). Catalysed by enoyl-[acyl-carrier protein] reductase I: DTQ70_16535.
5) Butyryl-[acp] + Malonyl-[acyl-carrier protein] => 3-Oxohexanoyl-[acp]. Butyryl-[acp] + Malonyl-[acyl-carrier protein] <=> 3-Oxohexanoyl-[acp] + CO2 + Acyl-carrier protein (R04952, EC 2.3.1.179). Catalysed by 3-oxoacyl-[acyl-carrier-protein] synthase II: fabF.
6) 3-Oxohexanoyl-[acp] <=> (3R)-3-Hydroxyhexanoyl-[acyl-carrier protein]. (3R)-3-Hydroxyhexanoyl-[acyl-carrier protein] + NADP+ <=> 3-Oxohexanoyl-[acp] + NADPH + H+ (R04953, EC 1.1.1.100). Catalysed by 3-oxoacyl-[acyl-carrier protein] reductase: DTQ70_21865, fabG, DTQ70_06250.
7) (3R)-3-Hydroxyhexanoyl-[acyl-carrier protein] <=> trans-Hex-2-enoyl-[acp]. (3R)-3-Hydroxyhexanoyl-[acyl-carrier protein] <=> trans-Hex-2-enoyl-[acp] + H2O (R04954, EC 4.2.1.59). Catalysed by UDP-3-O-[3-hydroxymyristoyl] N-acetylglucosamine deacetylase / 3-hydroxyacyl-[acyl-carrier-protein] dehydratase: DTQ70_18185.
8) trans-Hex-2-enoyl-[acp] <=> Hexanoyl-[acp]. Hexanoyl-[acp] + NAD+ <=> trans-Hex-2-enoyl-[acp] + NADH + H+ (R04955, EC 1.3.1.9). Catalysed by enoyl-[acyl-carrier protein] reductase I: DTQ70_16535. Alternatively: Hexanoyl-[acp] + NADP+ <=> trans-Hex-2-enoyl-[acp] + NADPH + H+ (R04956, EC 1.3.1.10). Catalysed by enoyl-[acyl-carrier protein] reductase I: DTQ70_16535.
9) Hexanoyl-[acp] + Malonyl-[acyl-carrier protein] => 3-Oxooctanoyl-[acp]. Hexanoyl-[acp] + Malonyl-[acyl-carrier protein] <=> 3-Oxooctanoyl-[acp] + CO2 + Acyl-carrier protein (R04957, EC 2.3.1.179). Catalysed by 3-oxoacyl-[acyl-carrier-protein] synthase II: fabF.
10) 3-Oxooctanoyl-[acp] <=> (3R)-3-Hydroxyoctanoyl-[acyl-carrier protein]. (3R)-3-Hydroxyoctanoyl-[acyl-carrier protein] + NADP+ <=> 3-Oxooctanoyl-[acp] + NADPH + H+ (R04536, EC 1.1.1.100). Catalysed by 3-oxoacyl-[acyl-carrier protein] reductase: DTQ70_21865, fabG, DTQ70_06250.
11) (3R)-3-Hydroxyoctanoyl-[acyl-carrier protein] <=> trans-Oct-2-enoyl-[acp]. (3R)-3-Hydroxyoctanoyl-[acyl-carrier protein] <=> trans-Oct-2-enoyl-[acp] + H2O (R04537, EC 4.2.1.59). Catalysed by UDP-3-O-[3-hydroxymyristoyl] N-acetylglucosamine deacetylase / 3-hydroxyacyl-[acyl-carrier-protein] dehydratase: DTQ70_18185.
12) trans-Oct-2-enoyl-[acp] <=> Octanoyl-[acp]. Octanoyl-[acp] + NAD+ <=> trans-Oct-2-enoyl-[acp] + NADH + H+ (R04958, EC 1.3.1.9). Catalysed by enoyl-[acyl-carrier protein] reductase I: DTQ70_16535. Alternatively: Octanoyl-[acp] + NADP+ <=> trans-Oct-2-enoyl-[acp] + NADPH + H+ (R04959, EC 1.3.1.10). Catalysed by enoyl-[acyl-carrier protein] reductase I: DTQ70_16535.
13) Octanoyl-[acp] + Malonyl-[acyl-carrier protein] => 3-Oxodecanoyl-[acp]. Octanoyl-[acp] + Malonyl-[acyl-carrier protein] <=> 3-Oxodecanoyl-[acp] + CO2 + Acyl-carrier protein (R04960, EC 2.3.1.179). Catalysed by 3-oxoacyl-[acyl-carrier-protein] synthase II: fabF.
14) 3-Oxodecanoyl-[acp] <=> (3R)-3-Hydroxydecanoyl-[acyl-carrier protein]. (3R)-3-Hydroxydecanoyl-[acyl-carrier protein] + NADP+ <=> 3-Oxodecanoyl-[acp] + NADPH (R04534, EC 1.1.1.100). Catalysed by 3-oxoacyl-[acyl-carrier protein] reductase: DTQ70_21865, fabG, DTQ70_06250.
15) (3R)-3-Hydroxydecanoyl-[acyl-carrier protein] <=> trans-Dec-2-enoyl-[acp]. (3R)-3-Hydroxydecanoyl-[acyl-carrier protein] <=> trans-Dec-2-enoyl-[acp] + H2O (R04535, EC 4.2.1.59). Catalysed by UDP-3-O-[3-hydroxymyristoyl] N-acetylglucosamine deacetylase / 3-hydroxyacyl-[acyl-carrier-protein] dehydratase: DTQ70_18185.
16) trans-Dec-2-enoyl-[acp] <=> Decanoyl-[acp]. Decanoyl-[acp] + NAD+ <=> trans-Dec-2-enoyl-[acp] + NADH + H+ (R04961, EC 1.3.1.9). Catalysed by enoyl-[acyl-carrier protein] reductase I: DTQ70_16535. Alternatively: Decanoyl-[acp] + NADP+ <=> trans-Dec-2-enoyl-[acp] + NADPH + H+ (R04962, EC 1.3.1.10). Catalysed by enoyl-[acyl-carrier protein] reductase I: DTQ70_16535.
17) Decanoyl-[acp] + Malonyl-[acyl-carrier protein] => 3-Oxododecanoyl-[acp]. Decanoyl-[acp] + Malonyl-[acyl-carrier protein] <=> 3-Oxododecanoyl-[acp] + CO2 + Acyl-carrier protein (R04963, EC 2.3.1.179). Catalysed by 3-oxoacyl-[acyl-carrier-protein] synthase II: fabF.
18) 3-Oxododecanoyl-[acp] <=> (3R)-3-Hydroxydodecanoyl-[acyl-carrier protein]. (3R)-3-Hydroxydodecanoyl-[acyl-carrier protein] + NADP+ <=> 3-Oxododecanoyl-[acp] + NADPH + H+ (R04964, EC 1.1.1.100). Catalysed by 3-oxoacyl-[acyl-carrier protein] reductase: DTQ70_21865, fabG, DTQ70_06250.
19) (3R)-3-Hydroxydodecanoyl-[acyl-carrier protein] <=> trans-Dodec-2-enoyl-[acp]. (3R)-3-Hydroxydodecanoyl-[acyl-carrier protein] <=> trans-Dodec-2-enoyl-[acp] + H2O (R04965, EC 4.2.1.59). Catalysed by UDP-3-O-[3-hydroxymyristoyl] N-acetylglucosamine deacetylase / 3-hydroxyacyl-[acyl-carrier-protein] dehydratase: DTQ70_18185.
20) trans-Dodec-2-enoyl-[acp] <=> Dodecanoyl-[acyl-carrier protein]. Dodecanoyl-[acyl-carrier protein] + NAD+ <=> trans-Dodec-2-enoyl-[acp] + NADH + H+ (R04724, EC 1.3.1.9). Catalysed by enoyl-[acyl-carrier protein] reductase I: DTQ70_16535. Alternatively: Dodecanoyl-[acyl-carrier protein] + NADP+ <=> trans-Dodec-2-enoyl-[acp] + NADPH + H+ (R04725, EC 1.3.1.10). Catalysed by enoyl-[acyl-carrier protein] reductase I: DTQ70_16535.
21) Dodecanoyl-[acyl-carrier protein] + Malonyl-[acyl-carrier protein] => 3-Oxotetradecanoyl-[acp]. Dodecanoyl-[acyl-carrier protein] + Malonyl-[acyl-carrier protein] <=> 3-Oxotetradecanoyl-[acp] + CO2 + Acyl-carrier protein (R04726, EC 2.3.1.179). Catalysed by 3-oxoacyl-[acyl-carrier-protein] synthase II: fabF.
22) 3-Oxotetradecanoyl-[acp] <=> (3R)-3-Hydroxytetradecanoyl-[acyl-carrier protein]. (3R)-3-Hydroxytetradecanoyl-[acyl-carrier protein] + NADP+ <=> 3-Oxotetradecanoyl-[acp] + NADPH + H+ (R04566, EC 1.1.1.100). Catalysed by 3-oxoacyl-[acyl-carrier protein] reductase: DTQ70_21865, fabG, DTQ70_06250.
23) (3R)-3-Hydroxytetradecanoyl-[acyl-carrier protein] <=> trans-Tetradec-2-enoyl-[acp]. (3R)-3-Hydroxytetradecanoyl-[acyl-carrier protein] <=> trans-Tetradec-2-enoyl-[acp] + H2O (R04568, EC 4.2.1.59). Catalysed by UDP-3-O-[3-hydroxymyristoyl] N-acetylglucosamine deacetylase / 3-hydroxyacyl-[acyl-carrier-protein] dehydratase: DTQ70_18185.
24) trans-Tetradec-2-enoyl-[acp] <=> Tetradecanoyl-[acp]. Tetradecanoyl-[acp] + NAD+ <=> trans-Tetradec-2-enoyl-[acp] + NADH + H+ (R04966, EC 1.3.1.9). Catalysed by enoyl-[acyl-carrier protein] reductase I: DTQ70_16535. Alternatively: Tetradecanoyl-[acp] + NADP+ <=> trans-Tetradec-2-enoyl-[acp] + NADPH + H+ (R04967, EC 1.3.1.10). Catalysed by enoyl-[acyl-carrier protein] reductase I: DTQ70_16535.
25) Tetradecanoyl-[acp] + Malonyl-[acyl-carrier protein] => 3-Oxohexadecanoyl-[acp]. Tetradecanoyl-[acp] + Malonyl-[acyl-carrier protein] <=> 3-Oxohexadecanoyl-[acp] + CO2 + Acyl-carrier protein (R04968, EC 2.3.1.179). Catalysed by 3-oxoacyl-[acyl-carrier-protein] synthase II: fabF.
26) 3-Oxohexadecanoyl-[acp] <=> (3R)-3-Hydroxypalmitoyl-[acyl-carrier protein]. (3R)-3-Hydroxypalmitoyl-[acyl-carrier protein] + NADP+ <=> 3-Oxohexadecanoyl-[acp] + NADPH + H+ (R04543, EC 1.1.1.100). Catalysed by 3-oxoacyl-[acyl-carrier protein] reductase: DTQ70_21865, fabG, DTQ70_06250.
27) (3R)-3-Hydroxypalmitoyl-[acyl-carrier protein] <=> trans-Hexadec-2-enoyl-[acp]. (3R)-3-Hydroxypalmitoyl-[acyl-carrier protein] <=> trans-Hexadec-2-enoyl-[acp] + H2O (R04544, EC 4.2.1.59). Catalysed by UDP-3-O-[3-hydroxymyristoyl] N-acetylglucosamine deacetylase / 3-hydroxyacyl-[acyl-carrier-protein] dehydratase: DTQ70_18185.
28) trans-Hexadec-2-enoyl-[acp] <=> Hexadecanoyl-[acp]. Hexadecanoyl-[acp] + NAD+ <=> trans-Hexadec-2-enoyl-[acp] + NADH + H+ (R04969, EC 1.3.1.9). Catalysed by enoyl-[acyl-carrier protein] reductase I: DTQ70_16535. Alternatively: Hexadecanoyl-[acp] + NADP+ <=> trans-Hexadec-2-enoyl-[acp] + NADPH + H+ (R04970, EC 1.3.1.10). Catalysed by enoyl-[acyl-carrier protein] reductase I: DTQ70_16535.

[Reaction sequence 2 (genes listed for only part of it)]
1) Acetyl-CoA <=> Malonyl-CoA. ATP + Acetyl-CoA + HCO3- <=> ADP + Orthophosphate + Malonyl-CoA (R00742, EC 6.4.1.2). Catalysed by acetyl-CoA carboxylase, biotin carboxylase subunit: accC (DTQ70_27870); acetyl-CoA carboxylase carboxyl transferase subunit alpha: DTQ70_08680; acetyl-CoA carboxylase carboxyl transferase subunit beta: DTQ70_23550; acetyl-CoA carboxylase biotin carboxyl carrier protein: accB (DTQ70_27865).
2) Malonyl-CoA => Malonyl-[acyl-carrier protein]. Malonyl-CoA + Acyl-carrier protein <=> CoA + Malonyl-[acyl-carrier protein] (R01626, EC 2.3.1.39). Catalysed by [acyl-carrier-protein] S-malonyltransferase: fabD (DTQ70_00230).
3) From the substrate of step 1: Acetyl-CoA => Acetyl-[acyl-carrier protein]. Reaction R01624. No gene is listed for this step.
4) Acetyl-[acyl-carrier protein] + Malonyl-[acyl-carrier protein] => Acetoacetyl-[acp]. Reaction R04355 (fabF), as in step 1 of reaction sequence 1.
  Alternative to steps 3-4: Acetyl-CoA + Malonyl-[acyl-carrier protein] => Acetoacetyl-[acp]. Acetyl-CoA + Malonyl-[acyl-carrier protein] <=> Acetoacetyl-[acp] + CoA + CO2 (R10707, EC 2.3.1.180). Catalysed by 3-oxoacyl-[acyl-carrier-protein] synthase III: DTQ70_27855, DTQ70_08345, DTQ70_01025.

[Further reactions]
  Hexadecanoic acid => Palmitoyl-CoA. ATP + Hexadecanoic acid + CoA <=> AMP + Palmitoyl-CoA + Diphosphate (R01280, EC 6.2.1.3). Catalysed by long-chain-fatty-acid---CoA ligase: DTQ70_10940, DTQ70_29255, DTQ70_24455.
  Acyl-[acyl-carrier protein] + Malonyl-[acyl-carrier protein] => 3-Oxoacyl-[acyl-carrier protein]. Acyl-[acyl-carrier protein] + Malonyl-[acyl-carrier protein] <=> 3-Oxoacyl-[acyl-carrier protein] + CO2 + Acyl-carrier protein (R02768, EC 2.3.1.179). Catalysed by 3-oxoacyl-[acyl-carrier-protein] synthase II: fabF.
  3-Oxoacyl-[acyl-carrier protein] <=> (3R)-3-Hydroxyacyl-[acyl-carrier protein]. (3R)-3-Hydroxyacyl-[acyl-carrier protein] + NADP+ <=> 3-Oxoacyl-[acyl-carrier protein] + NADPH + H+ (R02767, EC 1.1.1.100). Catalysed by 3-oxoacyl-[acyl-carrier protein] reductase: DTQ70_21865, fabG, DTQ70_06250.
  (3R)-3-Hydroxyacyl-[acyl-carrier protein] <=> trans-2,3-Dehydroacyl-[acyl-carrier protein]. (3R)-3-Hydroxyacyl-[acyl-carrier protein] <=> trans-2,3-Dehydroacyl-[acyl-carrier protein] + H2O (R10208, EC 4.2.1.59). Catalysed by UDP-3-O-[3-hydroxymyristoyl] N-acetylglucosamine deacetylase / 3-hydroxyacyl-[acyl-carrier-protein] dehydratase: DTQ70_18185.
  trans-2,3-Dehydroacyl-[acyl-carrier protein] <=> Acyl-[acyl-carrier protein]. Acyl-[acyl-carrier protein] + NAD+ <=> trans-2,3-Dehydroacyl-[acyl-carrier protein] + NADH + H+ (R01403, EC 1.3.1.9). Catalysed by enoyl-[acyl-carrier protein] reductase I: DTQ70_16535.
  trans-2,3-Dehydroacyl-[acyl-carrier protein] <=> Acyl-[acyl-carrier protein]. Acyl-[acyl-carrier protein] + NADP+ <=> trans-2,3-Dehydroacyl-[acyl-carrier protein] + NADPH + H+ (R01404, EC 1.3.1.10). Catalysed by enoyl-[acyl-carrier protein] reductase I: DTQ70_16535.
  Hexadecanoyl-[acp] + Malonyl-[acyl-carrier protein] => 3-Oxostearoyl-[acp]. Hexadecanoyl-[acp] + Malonyl-[acyl-carrier protein] <=> 3-Oxostearoyl-[acp] + Acyl-carrier protein + CO2 (R07762, EC 2.3.1.179). Catalysed by 3-oxoacyl-[acyl-carrier-protein] synthase II: fabF.
  3-Oxostearoyl-[acp] <=> (3R)-3-Hydroxyoctadecanoyl-[acyl-carrier protein]. 3-Oxostearoyl-[acp] + NADPH + H+ <=> (3R)-3-Hydroxyoctadecanoyl-[acyl-carrier protein] + NADP+ (R07763, EC 1.1.1.100). Catalysed by 3-oxoacyl-[acyl-carrier protein] reductase: DTQ70_21865, fabG, DTQ70_06250.
  (2E)-Octadecenoyl-[acp] <=> Octadecanoyl-[acyl-carrier protein]. (2E)-Octadecenoyl-[acp] + NADH + H+ <=> Octadecanoyl-[acyl-carrier protein] + NAD+ (R07765, EC 1.3.1.9). Catalysed by enoyl-[acyl-carrier protein] reductase I: DTQ70_16535.
  Octadecanoyl-[acyl-carrier protein] => Oleoyl-[acyl-carrier protein]. Octadecanoyl-[acyl-carrier protein] + 2 Reduced ferredoxin + Oxygen + 2 H+ <=> Oleoyl-[acyl-carrier protein] + 2 Oxidized ferredoxin + 2 H2O (R03370, EC 1.14.19.2). Catalysed by acyl-[acyl-carrier protein] desaturase: DTQ70_17970.
  Hexadecanoyl-[acp] => Hexadecenoyl-[acyl-carrier protein]. Hexadecanoyl-[acp] + 2 Reduced ferredoxin + Oxygen + 2 H+ <=> Hexadecenoyl-[acyl-carrier protein] + 2 Oxidized ferredoxin + 2 H2O (R08161, EC 1.14.19.2). Catalysed by acyl-[acyl-carrier protein] desaturase: DTQ70_17970.
  Long-chain fatty acid => Long-chain acyl-CoA. ATP + Long-chain fatty acid + CoA <=> AMP + Diphosphate + Long-chain acyl-CoA (R00390, EC 6.2.1.3). Catalysed by long-chain-fatty-acid---CoA ligase: DTQ70_10940, DTQ70_29255, DTQ70_24455.
  Malonate => Malonyl-CoA. ATP + Malonate + CoA <=> AMP + Diphosphate + Malonyl-CoA (R12300, EC 6.2.1.76, 6.2.1.-). Catalysed by malonyl-CoA/methylmalonyl-CoA synthetase: DTQ70_10620.

[Other genes on the map]
  acpP (DTQ70_20425): acyl carrier protein [K02078]
  DTQ70_28280: acyl carrier protein [K02078]

This pathway is Fatty acid biosynthesis - Runella sp. SP2.
KEGG pathway rup00061
Class: Metabolism > Lipid metabolism

[Modules complete in this genome]
  beta-Oxidation, acyl-CoA synthesis (M00086)
  Fatty acid biosynthesis, initiation (M00082)
  Fatty acid biosynthesis, elongation (M00083)
